Pathway: Retinol metabolism - Macrotis lagotis (bilby)
KEGG pathway mlao00830
Organism: Macrotis lagotis (bilby) (Eukaryotes > Animals > Mammals > other Metatheria)
Projected from a reference pathway through KEGG orthologs, so not all of it need apply to this organism.
Only part of this genome's gene assignments is listed here.
Class: Metabolism > Metabolism of cofactors and vitamins

## Reactions
* beta-Carotene => Retinal. beta-Carotene + Oxygen <=> 2 Retinal (R00032, EC 1.13.11.63). Catalysed by beta-carotene 15,15'-dioxygenase: BCO1 (141504616).
* Retinoate => all-trans-Retinoyl-beta-glucuronide. Retinoate + UDP-glucuronate <=> all-trans-Retinoyl-beta-glucuronide + UDP (R02902, EC 2.4.1.17). Catalysed by glucuronosyltransferase: 141517876.
* Retinoate => all-trans-18-Hydroxyretinoic acid. Retinoate + [Reduced NADPH---hemoprotein reductase] + Oxygen <=> all-trans-18-Hydroxyretinoic acid + [Oxidized NADPH---hemoprotein reductase] + H2O (R08390, EC 1.14.14.1, 1.14.14.-). Catalysed by cytochrome P450 family 1 subfamily A1: 141520835; cytochrome P450 family 26 subfamily A: CYP26A1 (141519927); cytochrome P450 family 26 subfamily B: CYP26B1 (141494491); cytochrome P450 family 26 subfamily C: CYP26C1 (141521141); cytochrome P450 family 2 subfamily B6: 141509523.
* Retinoate => all-trans-5,6-Epoxyretinoic acid. Retinoate + NADPH + H+ + Oxygen <=> all-trans-5,6-Epoxyretinoic acid + NADP+ + H2O (R08391, EC 1.14.14.1, 1.14.14.-). Catalysed by cytochrome P450 family 2 subfamily S1: 141509527; cytochrome P450 family 2 subfamily B6: 141509523.
* Retinoate => all-trans-4-Hydroxyretinoic acid. Retinoate + [Reduced NADPH---hemoprotein reductase] + Oxygen <=> all-trans-4-Hydroxyretinoic acid + [Oxidized NADPH---hemoprotein reductase] + H2O (R08392, EC 1.14.14.1, 1.14.14.-). Catalysed by cytochrome P450 family 1 subfamily A1: 141520835; cytochrome P450 family 1 subfamily A2: 141520837; cytochrome P450 family 2 subfamily S1: 141509527; cytochrome P450 family 2 subfamily W1: 141498246; cytochrome P450 family 26 subfamily A: CYP26A1; cytochrome P450 family 26 subfamily B: CYP26B1; cytochrome P450 family 26 subfamily C: CYP26C1; cytochrome P450 family 2 subfamily B6: 141509523.
* 11-cis-Retinal <=> 11-cis-Retinol. 11-cis-Retinol + NAD+ <=> 11-cis-Retinal + NADH + H+ (R03048, EC 1.1.1.315, 1.1.1.-). Catalysed by 11-cis-retinol dehydrogenase / 3alpha-hydroxysteroid dehydrogenase: RDH5 (141515122); retinol dehydrogenase 10: RDH10 (141502181).
* 11-cis-Retinol => 11-cis-Retinyl palmitate. Palmitoyl-CoA + 11-cis-Retinol <=> CoA + 11-cis-Retinyl palmitate (R08381, EC 2.3.1.76). Catalysed by diacylglycerol O-acyltransferase 1: DGAT1 (141499439).
* 11-cis-Retinol => 11-cis-Retinyl palmitate. Palmitoylphosphatidylcholine + 11-cis-Retinol <=> 11-cis-Retinyl palmitate + 2-Acyl-sn-glycero-3-phosphocholine (R08389, EC 2.3.1.135). Catalysed by phosphatidylcholine-retinol O-acyltransferase: LRAT (141517762).
* 11-cis-Retinal <=> 11-cis-Retinol. 11-cis-Retinol + NADP+ <=> 11-cis-Retinal + NADPH + H+ (R08380, EC 1.1.1.-). Catalysed by retinol dehydrogenase 10: RDH10.
* 9-cis-Retinol <=> 9-cis-Retinal. 9-cis-Retinol + NAD+ <=> 9-cis-Retinal + NADH + H+ (R08382, EC 1.1.1.315). Catalysed by 11-cis-retinol dehydrogenase / 3alpha-hydroxysteroid dehydrogenase: RDH5.
* 9-cis-Retinol <=> 9-cis-Retinal. 9-cis-Retinol + NADP+ <=> 9-cis-Retinal + NADPH + H+ (R08383, EC 1.1.1.-). Catalysed by dehydrogenase/reductase SDR family member 4: 141521864; retinol dehydrogenase 12: RDH12 (141522551).
* Retinol <=> Retinal. Retinol + NAD+ <=> Retinal + NADH + H+ (R02124, EC 1.1.1.1, 1.1.1.105). Catalysed by S-(hydroxymethyl)glutathione dehydrogenase / alcohol dehydrogenase: 141517248; retinol dehydrogenase 16: 141515076; dehydrogenase/reductase SDR family member 7C: DHRS7C (141514345).
* Retinol => Retinyl ester. Acyl-CoA + Retinol <=> CoA + Retinyl ester (R02366, EC 2.3.1.76). Catalysed by diacylglycerol O-acyltransferase 1: DGAT1; diacylglycerol O-acyltransferase 2-like protein 4: AWAT2 (141500845).
* Retinyl ester => Retinol. Retinyl palmitate + H2O <=> Retinol + Hexadecanoic acid (R02368, EC 3.1.1.-). Catalysed by patatin-like phospholipase domain-containing protein 4: PNPLA4 (141506653), 141506655.
* Retinol <=> Retinyl palmitate. Palmitoyl-CoA + Retinol <=> CoA + Retinyl palmitate (R02367, EC 2.3.1.76). Catalysed by diacylglycerol O-acyltransferase 1: DGAT1; diacylglycerol O-acyltransferase 2-like protein 4: AWAT2.
* Retinol => all-trans-13,14-Dihydroretinol. all-trans-13,14-Dihydroretinol + Acceptor <=> Retinol + Reduced acceptor (R07163, EC 1.3.99.23). Catalysed by all-trans-retinol 13,14-reductase: 141495233.
* Retinol <=> Retinal. Retinol + NADP+ <=> Retinal + NADPH + H+ (R08379, EC 1.1.1.300, 1.1.1.-). Catalysed by short-chain dehydrogenase/reductase 3: DHRS3 (141509128); dehydrogenase/reductase SDR family member 4: 141521864; retinol dehydrogenase 8: RDH8 (141496988), 141500501; retinol dehydrogenase 10: RDH10; retinol dehydrogenase 12: RDH12; retinol dehydrogenase 13: RDH13 (141510039).
* Retinol => Retinyl ester. Phosphatidylcholine + Retinol <=> 2-Acyl-sn-glycero-3-phosphocholine + Retinyl ester (R08387, EC 2.3.1.135). Catalysed by phosphatidylcholine-retinol O-acyltransferase: LRAT.
* Retinyl ester => 11-cis-Retinol. Retinyl ester + H2O <=> 11-cis-Retinol + Fatty acid (R08388, EC 3.1.1.64). Catalysed by retinoid isomerohydrolase / lutein isomerase: RPE65 (141510919).
* Retinol => all-trans-3,4-Didehydroretinol. Retinol + 2 Reduced adrenal ferredoxin + 2 H+ + Oxygen <=> all-trans-3,4-Didehydroretinol + 2 Oxidized adrenal ferredoxin + 2 H2O (R11952, EC 1.14.19.53). Catalysed by all-trans-retinol 3,4-desaturase: CYP27C1 (141507361).
